A KEGG organism pathway
Organism: Spiroplasma gladiatoris (Prokaryotes > Bacteria > Mycoplasmatota > Spiroplasma)
Derived from the reference map by orthology, which does not show that the pathway is active here.
Only part of this genome's gene assignments is listed here.

[Genes]
  secA (SGLAD_v1c00830): preprotein translocase subunit SecA [K03070; EC 7.4.2.8]
  secG (SGLAD_v1c00990): preprotein translocase subunit SecG [K03075]
  secY (SGLAD_v1c09210): preprotein translocase subunit SecY [K03076]
  ffh (SGLAD_v1c03240): signal recognition particle subunit SRP54 [K03106; EC 3.6.5.4]
  ftsY (SGLAD_v1c07990): fused signal recognition particle receptor [K03110]
  yidC (SGLAD_v1c10240): YidC/Oxa1 family membrane protein insertase [K03217]
  oppF (SGLAD_v1c07430): oligopeptide transport system ATP-binding protein [K10823]
  secDF (SGLAD_v1c04400): SecD/SecF fusion protein [K12257]
  oppA (SGLAD_v1c07390): oligopeptide transport system substrate-binding protein [K15580]
  oppB (SGLAD_v1c07460): oligopeptide transport system permease protein [K15581]
  oppC (SGLAD_v1c07450): oligopeptide transport system permease protein [K15582]
  oppD (SGLAD_v1c07440): oligopeptide transport system ATP-binding protein [K15583]

The pathway described above: Quorum sensing - Spiroplasma gladiatoris
KEGG pathway sgq02024
Class: Cellular Processes > Cellular community - prokaryotes
